D-glycero-D-manno-heptose 7-phosphate biosynthesis in Candidatus Methylomirabilis lanthanidiphila

Class: Carbohydrate biosynthesis. Proteins placed by automatic annotation (unreviewed entries).

Sub-pathway: D-glycero-alpha-D-manno-heptose 7-phosphate and D-glycero-beta-D-manno-heptose 7-phosphate from sedoheptulose 7-phosphate
Step 1 of 1: D-sedoheptulose-7-phosphate isomerase (EC 5.3.1.28). Genes: gmhA (MELA_01977, A0A564ZLQ7)
  2 D-sedoheptulose 7-phosphate = D-glycero-alpha-D-manno-heptose 7-phosphate + D-glycero-beta-D-manno-heptose 7-phosphate [RHEA:27489]
